L-valine biosynthesis in Panacagrimonas perspica

Class: Amino-acid biosynthesis. Proteins placed by automatic annotation (unreviewed entries).

Sub-pathway: L-valine from pyruvate
Step 1 of 4: acetolactate synthase (EC 2.2.1.6). Genes: DFR24_1806 (A0A4R7PFJ8), DFR24_1805 (A0A4R7PG88), DFR24_0821 (A0A4S3K5A4)
  2 pyruvate + H(+) = (2S)-2-acetolactate + CO2 [RHEA:25249]
Step 2 of 4: ketol-acid reductoisomerase (NADP(+)) (EC 1.1.1.86); ketol-acid reductoisomerase [NAD(P)(+)] (EC 1.1.1.383). Genes: ilvC (DFR24_1804, A0A4R7PFE5)
  (2R)-2,3-dihydroxy-3-methylbutanoate + NADP(+) = (2S)-2-acetolactate + NADPH + H(+) [RHEA:22068]
  (2R,3R)-2,3-dihydroxy-3-methylpentanoate + NADP(+) = (S)-2-ethyl-2-hydroxy-3-oxobutanoate + NADPH + H(+) [RHEA:13493]
Step 3 of 4: dihydroxy-acid dehydratase (EC 4.2.1.9). Genes: ilvD (DFR24_4599, A0A4R7NUA5), ilvD (DFR24_1201, A0A4R7PDW6)
  (2R)-2,3-dihydroxy-3-methylbutanoate = 3-methyl-2-oxobutanoate + H2O [RHEA:24809]
  (2R,3R)-2,3-dihydroxy-3-methylpentanoate = (S)-3-methyl-2-oxopentanoate + H2O [RHEA:27694]
Step 4 of 4: branched-chain-amino-acid transaminase (EC 2.6.1.42). Genes: ilvE (DFR24_4611, A0A4R7NTD0)
  L-valine + 2-oxoglutarate = 3-methyl-2-oxobutanoate + L-glutamate [RHEA:24813]
  L-isoleucine + 2-oxoglutarate = (S)-3-methyl-2-oxopentanoate + L-glutamate [RHEA:24801]
  L-leucine + 2-oxoglutarate = 4-methyl-2-oxopentanoate + L-glutamate [RHEA:18321]
